# Chloroalkane and chloroalkene degradation - Streptomyces alboniger
KEGG pathway salw00625
Organism: Streptomyces alboniger (Prokaryotes > Bacteria > Actinomycetota > Streptomyces)
Projected from a reference pathway through KEGG orthologs, so not all of it need apply to this organism.
Class: Metabolism > Xenobiotics biodegradation and metabolism

[Reactions]
  Chloroacetaldehyde => Chloroacetic acid. Chloroacetaldehyde + NAD+ + H2O <=> Chloroacetic acid + NADH + H+ (R05286, EC 1.2.1.3). Catalysed by aldehyde dehydrogenase (NAD+): CP975_02230, CP975_06875, CP975_10410, CP975_19585, CP975_22020, CP975_33365.
  trans-3-Chloro-2-propene-1-ol => trans-3-Chloroallyl aldehyde. trans-3-Chloro-2-propene-1-ol + NAD+ <=> trans-3-Chloroallyl aldehyde + NADH + H+ (R05233, EC 1.1.1.1). Catalysed by S-(hydroxymethyl)glutathione dehydrogenase / alcohol dehydrogenase: CP975_06870, CP975_10325.
  trans-3-Chloroallyl aldehyde => trans-3-Chloroacrylic acid. trans-3-Chloroallyl aldehyde + H2O <=> trans-3-Chloroacrylic acid + 2 H+ (R05237, EC 1.2.1.3). Catalysed by aldehyde dehydrogenase (NAD+): CP975_02230, CP975_06875, CP975_10410, CP975_19585, CP975_22020, CP975_33365.
  cis-3-Chloro-2-propene-1-ol => cis-3-Chloroallyl aldehyde. cis-3-Chloro-2-propene-1-ol + NAD+ <=> cis-3-Chloroallyl aldehyde + NADH + H+ (R05234, EC 1.1.1.1). Catalysed by S-(hydroxymethyl)glutathione dehydrogenase / alcohol dehydrogenase: CP975_06870, CP975_10325.
  cis-3-Chloroallyl aldehyde => cis-3-Chloroacrylic acid. cis-3-Chloroallyl aldehyde + H2O <=> cis-3-Chloroacrylic acid + 2 H+ (R05238, EC 1.2.1.3). Catalysed by aldehyde dehydrogenase (NAD+): CP975_02230, CP975_06875, CP975_10410, CP975_19585, CP975_22020, CP975_33365.
